Pentose phosphate pathway in Romboutsia ilealis

Class: Carbohydrate degradation. Proteins placed by automatic annotation (unreviewed entries).

Sub-pathway: D-glyceraldehyde 3-phosphate and beta-D-fructose 6-phosphate from D-ribose 5-phosphate and D-xylulose 5-phosphate (non-oxidative stage)
Step 2 of 3: transaldolase (EC 2.2.1.2). Genes: tal (CRIB_552, A0A1V1HZL3)
  D-sedoheptulose 7-phosphate + D-glyceraldehyde 3-phosphate = D-erythrose 4-phosphate + beta-D-fructose 6-phosphate [RHEA:17053]
